Glutathione metabolism - Sulfitobacter indolifex
KEGG pathway sinl00480
Organism: Sulfitobacter indolifex (Prokaryotes > Bacteria > Alphaproteobacteria > Sulfitobacter)
The steps and any description are KEGG's general ones. This genome's genes are matched to them by orthology.
Class: Metabolism > Metabolism of other amino acids

[Glutathione biosynthesis, glutamate => glutathione (module M00118, complete in this genome)]
Step 1: L-Glutamate => gamma-L-Glutamyl-L-cysteine. ATP + L-Glutamate + L-Cysteine <=> ADP + Orthophosphate + gamma-L-Glutamyl-L-cysteine (R00894, EC 6.3.2.2). Catalysed by glutamate---cysteine ligase: egtA (DSM14862_00617); glutamate---cysteine ligase / carboxylate-amine ligase: DSM14862_01800.
Step 2: gamma-L-Glutamyl-L-cysteine => Glutathione. ATP + gamma-L-Glutamyl-L-cysteine + Glycine <=> ADP + Orthophosphate + Glutathione (R00497, EC 6.3.2.3). Catalysed by glutathione synthase: gshB (DSM14862_02911).

[Further reactions]
- 5-Oxoproline => L-Glutamate. ATP + 5-Oxoproline + 2 H2O <=> ADP + Orthophosphate + L-Glutamate (R00251, EC 3.5.2.9). Catalysed by 5-oxoprolinase (ATP-hydrolysing) subunit A: DSM14862_00259; 5-oxoprolinase (ATP-hydrolysing) subunit B: kipI (DSM14862_00261); 5-oxoprolinase (ATP-hydrolysing) subunit C: kipA (DSM14862_00260).
- NADPH + Glutathione disulfide => NADP+ + Glutathione. 2 Glutathione + NADP+ <=> Glutathione disulfide + NADPH + H+ (R00115, EC 1.8.1.7). Catalysed by glutathione reductase (NADPH): garB_2 (DSM14862_01037), garB_3 (DSM14862_01696).
- Glutathione => Cys-Gly + L-Glutamate. Glutathione + H2O <=> Cys-Gly + L-Glutamate (R00494, EC 3.4.19.13). Catalysed by gamma-glutamyltranspeptidase / glutathione hydrolase: ywrD_1 (DSM14862_00415), ywrD_2 (DSM14862_02432), ggt (DSM14862_03508), ywrD_3 (DSM14862_03879), acyI (DSM14862_03909).
- Cys-Gly => Glycine + L-Cysteine. Cys-Gly + H2O <=> L-Cysteine + Glycine (R00899, EC 3.4.11.1, 3.4.11.2). Catalysed by leucyl aminopeptidase: pepA_1 (DSM14862_00370), pepA_2 (DSM14862_01618); aminopeptidase N: pepN (DSM14862_01127).
- Glutathione + L-Amino acid => (5-L-Glutamyl)-L-amino acid + Cys-Gly. Glutathione + L-Amino acid <=> Cys-Gly + (5-L-Glutamyl)-L-amino acid (R01262, EC 2.3.2.2). Catalysed by gamma-glutamyltranspeptidase / glutathione hydrolase: ywrD_1, ywrD_2, ggt, ywrD_3, acyI.
- RX + Glutathione => R-S-Glutathione. RX + Glutathione <=> Halide + R-S-Glutathione (R03522, EC 2.5.1.18). Catalysed by glutathione S-transferase: ligF (DSM14862_00236), yfcG_1 (DSM14862_00394), gstB (DSM14862_00457), yfcG_2 (DSM14862_00740), gst (DSM14862_01035), yfcG_3 (DSM14862_01162), DSM14862_02792, DSM14862_02908, DSM14862_03143.
- R-S-Glutathione => R-S-Cysteinylglycine + L-Glutamate. R-S-Glutathione + H2O <=> R-S-Cysteinylglycine + L-Glutamate (R03916, EC 2.3.2.2). Catalysed by gamma-glutamyltranspeptidase / glutathione hydrolase: ywrD_1, ywrD_2, ggt, ywrD_3, acyI.
- R-S-Cysteinylglycine => S-Substituted L-cysteine + Glycine. R-S-Cysteinylglycine + H2O <=> S-Substituted L-cysteine + Glycine (R04951, EC 3.4.11.1, 3.4.11.2). Catalysed by leucyl aminopeptidase: pepA_1, pepA_2; aminopeptidase N: pepN.
- Glutathione <=> Cys-Gly + 5-Oxoproline (R11861, EC 4.3.2.7). Catalysed by glutathione-specific gamma-glutamylcyclotransferase: chaC (DSM14862_00657).
- Glutathione => Glutathione disulfide. 2 Glutathione + ROOH <=> Glutathione disulfide + H2O + ROH (R12578, EC 1.11.1.27). Catalysed by glutaredoxin/glutathione-dependent peroxiredoxin: DSM14862_00344.
- NADP+ => NADPH. Isocitrate + NADP+ <=> 2-Oxoglutarate + CO2 + NADPH + H+ (R00267, EC 1.1.1.42). Catalysed by isocitrate dehydrogenase: icd_1 (DSM14862_00010), icd_2 (DSM14862_01449).
- NADP+ => NADPH. 6-Phospho-D-gluconate + NADP+ <=> D-Ribulose 5-phosphate + CO2 + NADPH + H+ (R01528, EC 1.1.1.44). Catalysed by 6-phosphogluconate dehydrogenase: gndA (DSM14862_02300).
- NADP+ => NADPH. beta-D-Glucose 6-phosphate + NADP+ <=> D-Glucono-1,5-lactone 6-phosphate + NADPH + H+ (R02736, EC 1.1.1.363, 1.1.1.49). Catalysed by glucose-6-phosphate 1-dehydrogenase: zwf_1 (DSM14862_01429), zwf_2 (DSM14862_02668).
- L-Ornithine => Putrescine. L-Ornithine <=> Putrescine + CO2 (R00670, EC 4.1.1.17). Catalysed by ornithine decarboxylase: ldc_1 (DSM14862_02224), ldc_2 (DSM14862_03022).

[Modules complete in this genome]
- Glutathione biosynthesis, glutamate => glutathione (M00118)
